L-cysteine biosynthesis in Nocardioides dokdonensis FR1436

Class: Amino-acid biosynthesis. Proteins placed by automatic annotation (unreviewed entries).

Sub-pathway: L-cysteine from L-homocysteine and L-serine
Step 1 of 2: cystathionine beta-synthase (EC 4.2.1.22). Genes: cbs (I601_1991, A0A1A9GJF1)
  L-homocysteine + L-serine = L,L-cystathionine + H2O [RHEA:10112]
